Organism: Mimulus guttatus
Source: PlantRegMap
Method: promoter scan with the factor's binding motif, no further support

Genes with the motif in their promoter (502):
Migut.D00578, Migut.J00180, Migut.E00901, Migut.I00463, Migut.G00930, Migut.A00700, Migut.M00838, Migut.N02055, Migut.G00497, Migut.N00919, Migut.D01023, Migut.L01188, Migut.H00770, Migut.E00938, Migut.C00216, Migut.M01679, Migut.G00520, Migut.N02974, Migut.J01745, Migut.I00131, Migut.N02670, Migut.L00497, Migut.M00758, Migut.O00375, Migut.J00772,
Migut.D00455, Migut.H00552, Migut.O00458, Migut.D00257, Migut.F00815, Migut.N03047, Migut.E01386, Migut.J00457, Migut.N02550, Migut.N00242, Migut.N01424, Migut.L01935, Migut.A00297, Migut.G01067, Migut.H00267, Migut.J00722, Migut.E00242, Migut.G00506, Migut.N03025, Migut.B01150, Migut.J00352, Migut.I00483, Migut.C00815, Migut.N01914, Migut.H00350,
Migut.N00675, Migut.A01148, Migut.A00682, Migut.N02110, Migut.E01825, Migut.M00069, Migut.N02171, Migut.O00219, Migut.H00734, Migut.C00768, Migut.L01199, Migut.J00672, Migut.M01526, Migut.H02255, Migut.O00605, Migut.E00396, Migut.K00711, Migut.L00869, Migut.O00503, Migut.E00028, Migut.G00720, Migut.C00604, Migut.C01225, Migut.I00065, Migut.F01715,
Migut.H00658, Migut.N02385, Migut.M01650, Migut.G01168, Migut.N01759, Migut.E00509, Migut.M00163, Migut.D00567, Migut.C00441, Migut.H00825, Migut.N03123, Migut.E00150, Migut.I00759, Migut.O00901, Migut.B01717, Migut.H01261, Migut.M00778, Migut.O00842, Migut.K00846, Migut.L00383, Migut.B00658, Migut.D02360, Migut.L00638, Migut.A00642, Migut.I00267,
Migut.M01675, Migut.J00179, Migut.F01958, Migut.E00902, Migut.F01527, Migut.D01572, Migut.J00177, Migut.C00271, Migut.F01159, Migut.N02398, Migut.O00237, Migut.D01716, Migut.O00631, Migut.O00638, Migut.E01253, Migut.B00644, Migut.E01599, Migut.M01689, Migut.C00201, Migut.J01018, Migut.I00511, Migut.K00992, Migut.I01130, Migut.J00501, Migut.H02408,
Migut.L00575, Migut.C01196, Migut.M00709, Migut.G00675, Migut.I01137, Migut.E01457, Migut.D01893, Migut.M01071, Migut.N00109, Migut.H00336, Migut.E01583, Migut.N03060, Migut.K00884, Migut.N01829, Migut.M00780, Migut.M00330, Migut.B00668, Migut.M01478, Migut.D02161, Migut.F01834, Migut.E01340, Migut.O00217, Migut.F01941, Migut.B00409, Migut.H02472,
Migut.H00165, Migut.B00759, Migut.H01459, Migut.B01654, Migut.L00504, Migut.H01851, Migut.J01316, Migut.G01217, Migut.I00773, Migut.A00497, Migut.G01324, Migut.M00319, Migut.N00426, Migut.H00266, Migut.O00625, Migut.A00171, Migut.M00957, Migut.O00161, Migut.G01258, Migut.C01248, Migut.G00638, Migut.H02508, Migut.E01552, Migut.I00117, Migut.B00611,
Migut.I00632, Migut.H01719, Migut.M01119, Migut.N01042, Migut.A00522, Migut.C00653, Migut.F00911, Migut.B00528, Migut.F01749, Migut.H01145, Migut.D01037, Migut.G00584, Migut.A01046, Migut.B00694, Migut.J00234, Migut.I01047, Migut.N01233, Migut.M00176, Migut.L00108, Migut.L01405, Migut.N00962, Migut.H00372, Migut.M01074, Migut.L01312, Migut.N02909,
Migut.B00693, Migut.O00464, Migut.D00765, Migut.O00936, Migut.H01600, Migut.G01074, Migut.E01087, Migut.J01326, Migut.D00188, Migut.B00700, Migut.K01392, Migut.N01084, Migut.K01077, Migut.L01318, Migut.H01800, Migut.I01145, Migut.J00405, Migut.F01657, Migut.D00558, Migut.F01071, Migut.A00913, Migut.N00893, Migut.K00411, Migut.C00796, Migut.G00590,
Migut.B00833, Migut.E01714, Migut.F01525, Migut.N02457, Migut.N00002, Migut.N00536, Migut.A00949, Migut.O00686, Migut.B00182, Migut.K01259, Migut.B01699, Migut.M01774, Migut.G00249, Migut.D00822, Migut.F00446, Migut.H01654, Migut.N00932, Migut.L00083, Migut.I00462, Migut.G01164, Migut.E00931, Migut.B01218, Migut.C01183, Migut.B00912, Migut.E00240,
Migut.K01444, Migut.N01350, Migut.F00878, Migut.B00472, Migut.H01883, Migut.D00801, Migut.N02859, Migut.M01619, Migut.C00962, Migut.A01105, Migut.I00184, Migut.D01177, Migut.N01366, Migut.B01913, Migut.F01045, Migut.J00466, Migut.E01078, Migut.F00715, Migut.D00098, Migut.D01628, Migut.H01726, Migut.E00071, Migut.H01206, Migut.K01311, Migut.E01456,
Migut.F01027, Migut.F01595, Migut.D00033, Migut.H00173, Migut.C00169, Migut.G00171, Migut.N01116, Migut.L00467, Migut.B00054, Migut.K00975, Migut.M00080, Migut.N01656, Migut.B01471, Migut.M01737, Migut.E00224, Migut.N01100, Migut.E00006, Migut.G00348, Migut.J00589, Migut.F01544, Migut.B01235, Migut.B00490, Migut.D01484, Migut.A00681, Migut.N03073,
Migut.N01980, Migut.G00874, Migut.E01569, Migut.C00689, Migut.J01083, Migut.D00854, Migut.M01676, Migut.M00477, Migut.L00271, Migut.H01614, Migut.B01402, Migut.L00738, Migut.N01469, Migut.H00349, Migut.N02806, Migut.D02028, Migut.B00079, Migut.E00119, Migut.L01990, Migut.L00324, Migut.N01741, Migut.D00882, Migut.I00512, Migut.J00161, Migut.B00895,
Migut.I00098, Migut.H02169, Migut.K01269, Migut.K01443, Migut.K00533, Migut.H02336, Migut.A00528, Migut.D00911, Migut.D02182, Migut.E00249, Migut.B01579, Migut.B00971, Migut.H01554, Migut.D00951, Migut.G01076, Migut.B00660, Migut.H00614, Migut.J01516, Migut.L01870, Migut.E00029, Migut.L00339, Migut.J00017, Migut.B00596, Migut.C00611, Migut.H02264,
Migut.I00437, Migut.B01028, Migut.K01245, Migut.N02153, Migut.I00420, Migut.M01370, Migut.D01735, Migut.A01163, Migut.A01031, Migut.B00178, Migut.B01092, Migut.O00532, Migut.L01051, Migut.D01656, Migut.O00162, Migut.H02538, Migut.B01251, Migut.G00671, Migut.D01948, Migut.G00313, Migut.D01289, Migut.A00293, Migut.O00429, Migut.C01224, Migut.I00222,
Migut.E00069, Migut.M01117, Migut.M00437, Migut.G01220, Migut.E00068, Migut.E01172, Migut.C00727, Migut.I00732, Migut.C00289, Migut.D00006, Migut.D00072, Migut.M00154, Migut.K00736, Migut.J00617, Migut.E01693, Migut.D00008, Migut.I00989, Migut.M00782, Migut.H00659, Migut.D01767, Migut.I00494, Migut.G01223, Migut.H02275, Migut.I00623, Migut.D00965,
Migut.M00170, Migut.I00990, Migut.N01992, Migut.G01289, Migut.N00969, Migut.L00107, Migut.B01800, Migut.K00387, Migut.D01546, Migut.J01042, Migut.G00480, Migut.F00070, Migut.D01501, Migut.G01113, Migut.J01456, Migut.K01085, Migut.L00832, Migut.N02881, Migut.G00112, Migut.K00437, Migut.F01839, Migut.E00747, Migut.F00035, Migut.B01068, Migut.B00342,
Migut.B00341, Migut.N01965, Migut.G00440, Migut.E00804, Migut.L00649, Migut.D02330, Migut.E00676, Migut.I00495, Migut.L01201, Migut.M00860, Migut.C01140, Migut.J00526, Migut.N00422, Migut.N03225, Migut.I00608, Migut.H00978, Migut.E00118, Migut.I01109, Migut.L00304, Migut.K01134, Migut.H02073, Migut.H00586, Migut.G00991, Migut.D00869, Migut.K00988,
Migut.C01182, Migut.A01165, Migut.B00639, Migut.N01259, Migut.L00089, Migut.A00546, Migut.C01133, Migut.L00530, Migut.N00099, Migut.N01144, Migut.K00481, Migut.D00804, Migut.C00217, Migut.E00678, Migut.E01780, Migut.K01137, Migut.N01109, Migut.N02612, Migut.F00787, Migut.C00341, Migut.K00420, Migut.B01369, Migut.N01086, Migut.K00594, Migut.N00995,
Migut.F01304, Migut.D02542, Migut.L00636, Migut.G01028, Migut.C00805, Migut.M01894, Migut.L01606, Migut.M00091, Migut.J00136, Migut.E01393, Migut.M01628, Migut.J01279, Migut.J00293, Migut.G00269, Migut.O00572, Migut.E01153, Migut.J01517, Migut.F00258, Migut.I00559, Migut.N00093, Migut.F00861, Migut.K01286, Migut.H01758, Migut.E00285, Migut.N01727,
Migut.D00343, Migut.N02307

Regulon: Migut.B01577 targets
